Organism: Spirodela polyrhiza
Source: MapMan bin assignment (PLAZA 5.0)

Genes assigned to this bin (5):
Spipo0G0152700, Spipo15G0036600, Spipo20G0013800, Spipo4G0107900, Spipo7G0059400

MapMan bin: Protein modification > phosphorylation > TKL protein kinase superfamily > protein kinase (LRR-IX)
Identifier: 18.4.1.9
Parent bin: Protein modification > phosphorylation > TKL protein kinase superfamily
